Primary root development

Organism: Eragrostis curvula
Source: Plant Reactome R-ECU-9030654; GO: primary root development (GO:0080022)

Inferred computationally, by protein orthology, from the curated rice pathway; names of forms and residue numbers follow that pathway's proteins.

Parent pathway: Root structure development

Steps (the source gives no order):

Step 1: Expression of CINV1
Outputs: Homologues of CINV1
Compartment: cytosol
Where:
  Homologues of CINV1 = any of EJB05_21333, EJB05_21366

Step 2: Expression of DGL1
Outputs: EJB05_13499
Compartment: nucleoplasm

Step 3: Expression of EL5
Outputs: Homologues of EL5
Compartment: plasma membrane
Where:
  Homologues of EL5 = any of EJB05_21251, EJB05_21247, EJB05_21222

Step 4: Expression of GATB
Outputs: EJB05_27160
Compartment: mitochondrial matrix

Step 5: Expression of GLU3
Outputs: Homologues of GLU3
Compartment: plasma membrane
Where:
  Homologues of GLU3 = any of EJB05_13242, EJB05_38906, EJB05_38909, EJB05_38907

Step 6: Expression of MOGS
Outputs: EJB05_17919
Compartment: endoplasmic reticulum membrane

Step 7: Expression of SHB
Outputs: EJB05_35357
Compartment: nucleoplasm

Step 8: Expression of SPR1
Outputs: EJB05_18101
Compartment: mitochondrion

Step 9: Expression of TOP1
Outputs: EJB05_09218
Compartment: nucleoplasm

Step 10: Expression of ORC3
Outputs: Homologues of ORC3
Compartment: nucleoplasm
Where:
  Homologues of ORC3 = any of EJB05_22633, EJB05_14961, EJB05_14950, EJB05_22641

Step 11: Proteosomal degradation of IAA13
Inputs: Homologues of OsIAA13
Compartment: nucleoplasm
Where:
  Homologues of OsIAA13 = any of EJB05_55286, EJB05_04567

Step 12: Expression of LBD1-8
Outputs: EJB05_18597
Compartment: nucleoplasm

Members (22): EJB05_04567, EJB05_09218, EJB05_13242, EJB05_13499, EJB05_14950, EJB05_14961, EJB05_17919, EJB05_18101, EJB05_18597, EJB05_21222, EJB05_21247, EJB05_21251, EJB05_21333, EJB05_21366, EJB05_22633, EJB05_22641, EJB05_27160, EJB05_35357, EJB05_38906, EJB05_38907, EJB05_38909, EJB05_55286